A KEGG organism pathway
Organism: Novosphingobium sp. PP1Y (Prokaryotes > Bacteria > Alphaproteobacteria > Novosphingobium)
Derived from the reference map by orthology, which does not show that the pathway is active here.

## Reaction sequence 1 (genes listed for only part of it)
(1) trans-Cinnamate => cis-3-(3-Carboxyethenyl)-3,5-cyclohexadiene-1,2-diol. trans-Cinnamate + Oxygen + NADH + H+ <=> cis-3-(3-Carboxyethenyl)-3,5-cyclohexadiene-1,2-diol + NAD+ (R06783, EC 1.14.12.19). Catalysed by 3-phenylpropionate/trans-cinnamate dioxygenase ferredoxin reductase component: PP1Y_AT15827, PP1Y_AT1991, PP1Y_AT31272.
(2) cis-3-(3-Carboxyethenyl)-3,5-cyclohexadiene-1,2-diol => trans-2,3-Dihydroxycinnamate. Reaction R06785. No gene is listed for this step.
(3) From the substrate of step 1: trans-Cinnamate => trans-3-Hydroxycinnamate. Reaction R06781. No gene is listed for this step.
(4) trans-3-Hydroxycinnamate => trans-2,3-Dihydroxycinnamate. trans-3-Hydroxycinnamate + Oxygen + NADH + H+ <=> trans-2,3-Dihydroxycinnamate + H2O + NAD+ (R06787, EC 1.14.13.127). Catalysed by 3-(3-hydroxy-phenyl)propionate hydroxylase: PP1Y_AT10582, PP1Y_Mpl10234.
(5) trans-2,3-Dihydroxycinnamate => 2-Hydroxy-6-ketononatrienedioate. Reaction R06788. No gene is listed for this step.
(6) 2-Hydroxy-6-ketononatrienedioate => 2-Hydroxy-2,4-pentadienoate. Reaction R06789. No gene is listed for this step.
(7) 2-Hydroxy-2,4-pentadienoate => 4-Hydroxy-2-oxopentanoate. 2-Hydroxy-2,4-pentadienoate + H2O <=> 4-Hydroxy-2-oxopentanoate (R02601, EC 4.2.1.80). Catalysed by 2-keto-4-pentenoate hydratase: PP1Y_AT15701, PP1Y_AT31588.
(8) 4-Hydroxy-2-oxopentanoate => Acetaldehyde. Acetaldehyde + Pyruvate <=> 4-Hydroxy-2-oxopentanoate (R00750, EC 4.1.3.39). Catalysed by 4-hydroxy 2-oxovalerate aldolase: PP1Y_AT15711, PP1Y_AT31574, PP1Y_Mpl3118.
(9) Acetaldehyde <=> Acetyl-CoA. Acetaldehyde + CoA + NAD+ <=> Acetyl-CoA + NADH + H+ (R00228, EC 1.2.1.10). Catalysed by acetaldehyde dehydrogenase: PP1Y_AT15707, PP1Y_AT31583, PP1Y_Mpl3112.

## Further reactions
2-(1,2-Epoxy-1,2-dihydrophenyl)acetyl-CoA <=> 2-Oxepin-2(3H)-ylideneacetyl-CoA (R09837, EC 5.3.3.18). Catalysed by 2-(1,2-epoxy-1,2-dihydrophenyl)acetyl-CoA isomerase: PP1Y_AT12903, PP1Y_AT20245, PP1Y_AT3786.
3-Oxo-5,6-dehydrosuberyl-CoA => 5-Carboxy-2-pentenoyl-CoA. 3-Oxo-5,6-dehydrosuberyl-CoA + CoA <=> 5-Carboxy-2-pentenoyl-CoA + Acetyl-CoA (R09839, EC 2.3.1.223). Catalysed by 2-(1,2-epoxy-1,2-dihydrophenyl)acetyl-CoA isomerase: PP1Y_AT12903, PP1Y_AT20245, PP1Y_AT3786.
5-Carboxy-2-pentenoyl-CoA => (3S)-3-Hydroxyadipyl-CoA. 5-Carboxy-2-pentenoyl-CoA + H2O <=> (3S)-3-Hydroxyadipyl-CoA (R06942, EC 4.2.1.17). Catalysed by enoyl-CoA hydratase: PP1Y_AT20327.
(3S)-3-Hydroxyadipyl-CoA => 3-Oxoadipyl-CoA. (3S)-3-Hydroxyadipyl-CoA + NAD+ <=> 3-Oxoadipyl-CoA + NADH + H+ (R06941, EC 1.1.1.157). Catalysed by 3-hydroxybutyryl-CoA dehydrogenase: PP1Y_AT1056.
3-(3-Hydroxyphenyl)propanoic acid => 3-(2,3-Dihydroxyphenyl)propanoate. 3-(3-Hydroxyphenyl)propanoic acid + Oxygen + NADH + H+ <=> 3-(2,3-Dihydroxyphenyl)propanoate + H2O + NAD+ (R06786, EC 1.14.13.127). Catalysed by 3-(3-hydroxy-phenyl)propionate hydroxylase: PP1Y_AT10582, PP1Y_Mpl10234.
Phenylpropanoate => cis-3-(Carboxy-ethyl)-3,5-cyclo-hexadiene-1,2-diol. Phenylpropanoate + Oxygen + NADH + H+ <=> cis-3-(Carboxy-ethyl)-3,5-cyclo-hexadiene-1,2-diol + NAD+ (R06782, EC 1.14.12.19). Catalysed by 3-phenylpropionate/trans-cinnamate dioxygenase ferredoxin reductase component: PP1Y_AT15827, PP1Y_AT1991, PP1Y_AT31272.
Phenylpyruvate <=> L-Phenylalanine. L-Phenylalanine + 2-Oxoglutarate <=> Phenylpyruvate + L-Glutamate (R00694, EC 2.6.1.1, 2.6.1.57, 2.6.1.9). Catalysed by aspartate aminotransferase: PP1Y_AT35386; histidinol-phosphate aminotransferase: PP1Y_AT5921; aromatic-amino-acid transaminase: PP1Y_AT12012.
D-Phenylalanine => Phenylpyruvate. D-Phenylalanine + H2O + Quinone <=> Phenylpyruvate + Ammonia + Hydroquinone (R01374, EC 1.4.5.1). Catalysed by D-amino-acid dehydrogenase: PP1Y_Mpl1818.
Phenylpyruvate => 2-Hydroxyphenylacetate. Phenylpyruvate + Oxygen <=> 2-Hydroxyphenylacetate + CO2 (R01372, EC 1.13.11.27). Catalysed by 4-hydroxyphenylpyruvate dioxygenase: PP1Y_AT6807.
2-Phenylacetamide => Phenylacetic acid. 2-Phenylacetamide + H2O <=> Phenylacetic acid + Ammonia (R02540, EC 3.5.1.4). Catalysed by amidase: PP1Y_Mpl11319, PP1Y_Mpl2820.
L-Phenylalanine => 2-Phenylacetamide. L-Phenylalanine + Oxygen <=> 2-Phenylacetamide + CO2 (R00698, EC 1.11.1.21). Catalysed by catalase-peroxidase: PP1Y_Mpl10536.
L-Phenylalanine => L-Tyrosine. Tetrahydrobiopterin + L-Phenylalanine + Oxygen <=> Dihydrobiopterin + L-Tyrosine + H2O (R01795, EC 1.14.16.1). Catalysed by phenylalanine-4-hydroxylase: PP1Y_AT6800.
Phenylethyl alcohol <=> Phenylacetaldehyde. Phenylethyl alcohol + NAD+ <=> Phenylacetaldehyde + NADH + H+ (R02611, EC 1.1.1.90). Catalysed by aryl-alcohol dehydrogenase: PP1Y_AT16008, PP1Y_AT31084, PP1Y_AT5252.

This pathway is Phenylalanine metabolism - Novosphingobium sp. PP1Y.
KEGG pathway npp00360
Class: Metabolism > Amino acid metabolism
